Organism: Streptomyces tateyamensis. Proteins placed by automatic annotation (unreviewed entries).

Member: glutamate--cysteine ligase (EC 6.3.2.2). Genes: egtA (C7C46_11855, A0A2V4NBJ6)
  L-cysteine + L-glutamate + ATP = gamma-L-glutamyl-L-cysteine + ADP + phosphate + H(+) [RHEA:13285]
Member: L-histidine N(alpha)-methyltransferase (EC 2.1.1.44). Genes: egtD (C7C46_11840, A0A2V4PBF9)
  L-histidine + 3 S-adenosyl-L-methionine = hercynine + 3 S-adenosyl-L-homocysteine + 3 H(+) [RHEA:38471]
Member: gamma-glutamyl hercynylcysteine S-oxide synthase (EC 1.14.99.50). Genes: egtB (C7C46_11850, A0A2V4NFM6)
  gamma-L-glutamyl-L-cysteine + hercynine + O2 = gamma-L-glutamyl-hercynylcysteine S-oxide + H2O [RHEA:42672]
Member: gamma-glutamyl hercynylcysteine S-oxide hydrolase (EC 3.5.1.118). Genes: egtC (C7C46_11845, A0A2V4P7N5)
  gamma-L-glutamyl-hercynylcysteine S-oxide + H2O = S-(hercyn-2-yl)-L-cysteine S-oxide + L-glutamate [RHEA:42684]

Pathway: ergothioneine biosynthesis (amino-acid biosynthesis) in Streptomyces tateyamensis.
